Putrescine biosynthesis via agmatine pathway in Xenorhabdus vietnamensis

Class: Amine and polyamine biosynthesis. Proteins placed by automatic annotation (unreviewed entries).

Sub-pathway: putrescine from agmatine
Step 1 of 1: agmatinase (EC 3.5.3.11). Genes: speB (Xvie_01341, A0A1Y2SFG5)
  agmatine + H2O = urea + putrescine [RHEA:13929]
